Organism: Brassica oleracea
Source: MapMan bin assignment (PLAZA 5.0)

Genes assigned to this bin (3):
- BolC7t44626H
- BolC2t11886H
- BolC9t53511H

MapMan bin: Cell cycle organisation > cell cycle control > cyclin-dependent regulation > cyclin activities > cyclin (CYCH)
Identifier: 13.1.1.1.5
Parent bin: Cell cycle organisation > cell cycle control > cyclin-dependent regulation > cyclin activities
